RNA processing > RNA modification > tRNA methylation
Trochodendron aralioides, MapMan bin assignment (PLAZA 5.0)

Identifier: 16.5.7
Parent bin: RNA processing > RNA modification
Child terms with annotated genes: RNA processing > RNA modification > tRNA methylation > TRM6-TRM61 tRNA adenosine-methyltransferase complex (2); RNA processing > RNA modification > tRNA methylation > tRNA guanosine-methyltransferase (TRM5) (2); RNA processing > RNA modification > tRNA methylation > tRNA guanosine-methyltransferase (TRM10) (1); RNA processing > RNA modification > tRNA methylation > tRNA adenosine-methyltransferase (TRM13) (1); RNA processing > RNA modification > tRNA methylation > tRNA cytidine-methyltransferase (TRM140) (2); RNA processing > RNA modification > tRNA methylation > TRM7-TRM732/TRM734 tRNA cytidine/guanosine-methyltransferase complex (3); RNA processing > RNA modification > tRNA methylation > TRM8-TRM82 tRNA guanosine-methyltransferase complex (2); RNA processing > RNA modification > tRNA methylation > TRM9-TRM112 tRNA uridine-methyltransferase complex (3); RNA processing > RNA modification > tRNA methylation > TRM11-TRM112 tRNA guanosine-methyltransferase complex (5); RNA processing > RNA modification > tRNA methylation > tRNA guanosine-methyltransferase (TRM1) (2); RNA processing > RNA modification > tRNA methylation > tRNA uridine-methyltransferase (TRM2) (3); RNA processing > RNA modification > tRNA methylation > tRNA guanosine-methyltransferase (TRM3) (1); RNA processing > RNA modification > tRNA methylation > tRNA cytidine-methyltransferase (TRM4) (1)

RNA processing > RNA modification > tRNA methylation > TRM6-TRM61 tRNA adenosine-methyltransferase complex (2):
- TAR381G0667
- TAR622G1043

RNA processing > RNA modification > tRNA methylation > tRNA guanosine-methyltransferase (TRM5) (2):
- TAR627G0077
- TAR383G0369

RNA processing > RNA modification > tRNA methylation > tRNA guanosine-methyltransferase (TRM10) (1):
- TAR626G1878

RNA processing > RNA modification > tRNA methylation > tRNA adenosine-methyltransferase (TRM13) (1):
TAR362G0080

RNA processing > RNA modification > tRNA methylation > tRNA cytidine-methyltransferase (TRM140) (2):
- TAR626G1466
- TAR383G0380

RNA processing > RNA modification > tRNA methylation > TRM7-TRM732/TRM734 tRNA cytidine/guanosine-methyltransferase complex (3):
- TAR362G0253
- TAR369G0617
- TAR374G0083

RNA processing > RNA modification > tRNA methylation > TRM8-TRM82 tRNA guanosine-methyltransferase complex (2):
TAR633G1509, TAR625G0738

RNA processing > RNA modification > tRNA methylation > TRM9-TRM112 tRNA uridine-methyltransferase complex (3):
- TAR376G0181
- TAR625G1239
- TAR628G0041

RNA processing > RNA modification > tRNA methylation > TRM11-TRM112 tRNA guanosine-methyltransferase complex (5):
- TAR628G0283
- TAR116G0002
- TAR628G0041
- TAR376G0181
- TAR628G0087

RNA processing > RNA modification > tRNA methylation > tRNA guanosine-methyltransferase (TRM1) (2):
- TAR629G1978
- TAR371G0699

RNA processing > RNA modification > tRNA methylation > tRNA uridine-methyltransferase (TRM2) (3):
TAR636G1844, TAR636G1890, TAR636G1794

RNA processing > RNA modification > tRNA methylation > tRNA guanosine-methyltransferase (TRM3) (1):
TAR375G0027

RNA processing > RNA modification > tRNA methylation > tRNA cytidine-methyltransferase (TRM4) (1):
- TAR628G1304
